One subsystem of EMBL GEMs Labrenzia alexandrii DFL 11, a genome-scale metabolic model of Labrenzia alexandrii DFL 11: 5 reactions and 5 genes.
The model file names no subsystems; reactions are grouped by the subsystem or pathway that their identifiers have in BiGG, VMH, KEGG or MetaCyc, so a group may be only a fragment of its pathway.

- CoA + H2O → 2 H+ + Pantetheine 4'-phosphate + Adenosine 3',5'-bisphosphate in the cytosol. Acyl Carrier Protein Synthase (EC 3.6.1.-), encoded by WP_008193118.1.
- D-4'-Phosphopantothenate + CTP + L-Cysteine → N-((R)-4-Phosphopantothenoyl)-L-cysteine + CDP + H+ + Phosphate in the cytosol. Phosphopantothenate-cysteine ligase (EC 6.3.2.5), encoded by WP_008191022.1.
- 2 S-Adenosyl-L-methionine + Coproporphyrinogen III + 2 NADPH + 2 Ferredoxin (oxidized form 4:2) → 2 CO2 + 2 5'-Deoxyadenosine + 2 H+ + 2 L-Methionine + 2 NADP+ + Protoporphyrinogen IX + 2 Ferredoxin (reduced form 4:2) in the cytosol. Oxygen Independent coproporphyrinogen-III oxidase, encoded by WP_008190798.1.
- 2-C-methyl-D-erythritol 2,4-cyclodiphosphate + H+ + Ferredoxin (reduced form 4:2) → 1-hydroxy-2-methyl-2-(E)-butenyl 4-diphosphate + H2O + Ferredoxin (oxidized form 4:2) in the cytosol. 2C-methyl-D-erythritol 2,4 cyclodiphosphate dehydratase, encoded by WP_008197101.1.
- 3 Menaquinone 8 + Protoporphyrinogen IX → 3 Menaquinol 8 + Protoporphyrin in the cytosol. Protoporphyrinogen oxidase (anaerobic, menaquinone), encoded by WP_040450840.1.

Genes: WP_008193118.1, WP_008190798.1, WP_008197101.1, WP_008191022.1, WP_040450840.1

Subsystem: Vitamins and Cofactor Biosynthesis